Nucleotide Salvage Pathway in Streptobacillus notomytis KWG2
Subsystem of EMBL GEMs Streptobacillus notomytis KWG2, a genome-scale metabolic model of Streptobacillus notomytis KWG2. It holds 75 reactions and 33 genes.
The model file names no subsystems; reactions are grouped by the subsystem or pathway that their identifiers have in BiGG, VMH, KEGG or MetaCyc, so a group may be only a fragment of its pathway.

- AMP + ATP <-> 2 ADP in the cytosol. Adenylate kinase (EC 2.7.4.3), encoded by WP_073507786.1.
- AMP + GTP <-> ADP + GDP in the cytosol. Adentylate kinase (GTP) (EC 2.7.4.4), encoded by WP_073507786.1 or WP_073507976.1.
- 2 ATP + H+ -> P1,P4-Bis(5'-adenosyl) tetraphosphate + Diphosphate in the cytosol. Ap4A synthetase (EC 2.7.7), encoded by WP_073507662.1.
- P1,P4-Bis(5'-adenosyl) tetraphosphate + H2O -> 2 ADP + 2 H+ in the cytosol. Ap4A hydrolase (EC 3.6.1.41), no gene assigned.
- ATP + H+ + H2O -> ITP + Ammonium in the cytosol. ATP amine hydrolysis (spontaneous) (EC 3.5.4.18), spontaneous (no gene).
- AMP + ITP <-> ADP + IDP in the cytosol. Adentylate kinase (ITP), encoded by WP_073507786.1.
- H2O + ITP -> H+ + IDP + Phosphate in the cytosol. Nucleoside-triphosphatase (ITP) (EC 3.6.1.5), encoded by WP_073508034.1.
- H2O + ITP -> H+ + IMP + Diphosphate in the cytosol. Nucleoside triphosphate pyrophosphorylase (itp) (EC 3.6.1.8), encoded by WP_066900197.1.
- ATP + CMP <-> ADP + CDP in the cytosol. Cytidylate kinase (CMP) (EC 2.7.4.25), encoded by WP_066901634.1 or WP_073508117.1.
- CDP + Reduced thioredoxin -> DCDP + H2O + Oxidized thioredoxin in the cytosol. Ribonucleoside-diphosphate reductase (CDP) (EC 1.17.4.1), encoded by WP_073508237.1 or (WP_066899220.1 and WP_073508002.1) or (WP_066899220.1 and WP_073508002.1 and WP_082814379.1).
- ATP + DCMP <-> ADP + DCDP in the cytosol. Cytidylate kinase (dCMP) (EC 2.7.4.25), encoded by WP_066901634.1 or WP_073508117.1.
- ATP + DAMP <-> ADP + DADP in the cytosol. Deoxyadenylate kinase (EC 2.7.4.3), encoded by WP_073507786.1 or WP_073508303.1.
- GTP + H+ + H2O -> Ammonium + XTP in the cytosol. GTP amine hydrolysis (spontaneous), spontaneous (no gene).
- H2O + XTP -> H+ + Diphosphate + Xanthosine 5'-phosphate in the cytosol. Nucleoside triphosphate pyrophosphorylase (xtp) (EC 3.6.1.66), encoded by WP_066900197.1.
- H2O + Xanthosine 5'-phosphate -> Phosphate + Xanthosine in the cytosol. 5'-nucleotidase (XMP) (EC 3.1.3.5), encoded by WP_073508001.1.
- Phosphate + Xanthosine <-> Alpha-D-Ribose 1-phosphate + Xanthine in the cytosol. Purine-nucleoside phosphorylase (Xanthosine) (EC 2.4.2.1), encoded by WP_073507989.1 or WP_073508263.1.
- Adenosine + Phosphate <-> Adenine + Alpha-D-Ribose 1-phosphate in the cytosol. Purine-nucleoside phosphorylase (Adenosine) (EC 2.4.2.1), encoded by WP_073507989.1 or WP_073508263.1.
- Adenine + 5-Phospho-alpha-D-ribose 1-diphosphate -> AMP + Diphosphate in the cytosol. Adenine phosphoribosyltransferase (EC 2.4.2.8), encoded by WP_073507880.1.
- Deoxyadenosine + Phosphate <-> 2-Deoxy-D-ribose 1-phosphate + Adenine in the cytosol. Purine-nucleoside phosphorylase (Deoxyadenosine) (EC 2.4.2.1), encoded by WP_073507989.1 or WP_073508263.1.
- Deoxyuridine + Phosphate <-> 2-Deoxy-D-ribose 1-phosphate + Uracil in the cytosol. Deoxyuridine phosphorylase (EC 2.4.2.4), encoded by WP_066901514.1 or WP_073507989.1 or WP_073508263.1.
- Deoxyguanosine + Phosphate <-> 2-Deoxy-D-ribose 1-phosphate + Guanine in the cytosol. Purine-nucleoside phosphorylase (Deoxyguanosine) (EC 2.4.2.4), encoded by WP_073507989.1 or WP_073508263.1.
- Deoxyinosine + Phosphate <-> 2-Deoxy-D-ribose 1-phosphate + Hypoxanthine in the cytosol. Purine-nucleoside phosphorylase (Deoxyinosine) (EC 2.4.2.4), encoded by WP_073507989.1 or WP_073508263.1.
- Phosphate + Thymidine <-> 2-Deoxy-D-ribose 1-phosphate + Thymine in the cytosol. Thymidine phosphorylase (EC 2.4.2.4), encoded by WP_066901514.1.
- Hypoxanthine + 5-Phospho-alpha-D-ribose 1-diphosphate -> IMP + Diphosphate in the cytosol. Hypoxanthine phosphoribosyltransferase (Hypoxanthine) (EC 2.4.2.8), encoded by WP_073507928.1 or WP_082814463.1.
- Inosine + Phosphate <-> Hypoxanthine + Alpha-D-Ribose 1-phosphate in the cytosol. Purine-nucleoside phosphorylase (Inosine) (EC 2.4.2.15), encoded by WP_073507989.1 or WP_073508263.1.
- Guanosine + Phosphate <-> Guanine + Alpha-D-Ribose 1-phosphate in the cytosol. Purine-nucleoside phosphorylase (Guanosine) (EC 2.4.2.15), encoded by WP_073507989.1 or WP_073508263.1.
- Guanine + 5-Phospho-alpha-D-ribose 1-diphosphate -> GMP + Diphosphate in the cytosol. Guanine phosphoribosyltransferase (EC 2.4.2.8), encoded by WP_073507880.1 or WP_073507928.1 or WP_082814463.1.
- ATP + GMP <-> ADP + GDP in the cytosol. Guanylate kinase (GMP:ATP) (EC 2.7.4.8), encoded by WP_073507976.1.
- GMP + H2O -> Guanosine + Phosphate in the cytosol. 5'-nucleotidase (GMP) (EC 3.1.3.5), encoded by WP_073508001.1.
- Phosphate + Uridine <-> Alpha-D-Ribose 1-phosphate + Uracil in the cytosol. Pyrimidine-nucleoside phosphorylase (uracil) (EC 2.4.2.3), encoded by WP_066901514.1.
- 5-Phospho-alpha-D-ribose 1-diphosphate + Uracil -> Diphosphate + UMP in the cytosol. Uracil phosphoribosyltransferase (EC 2.4.2.9), encoded by WP_066901543.1.
- H2O + UMP -> Phosphate + Uridine in the cytosol. 5'-nucleotidase (UMP) (EC 3.1.3.5), encoded by WP_073508001.1 or WP_082814414.1.
- ATP + Uridine -> ADP + H+ + UMP in the cytosol. Uridine kinase  ATPUridine (EC 2.7.1.48), encoded by WP_066900408.1.
- ATP + UMP <-> ADP + UDP in the cytosol. UMP kinase (EC 2.7.4.4), encoded by WP_066901634.1 or WP_073508117.1.
- GTP + Uridine -> GDP + H+ + UMP in the cytosol. Uridine kinase (GTP:Uridine) (EC 2.7.1.48), encoded by WP_066900408.1.
- 5-Phospho-alpha-D-ribose 1-diphosphate + Xanthine -> Diphosphate + Xanthosine 5'-phosphate in the cytosol. Xanthine phosphoribosyltransferase (EC 2.4.2.8), no gene assigned.
- H2O + Xanthosine -> D-Ribose + Xanthine in the cytosol. Xanthosine hydrolase (EC 3.2.2.1), encoded by WP_073508146.1.
- H2O + UMP -> Phosphate + Uridine in the periplasm. 5'-nucleotidase (UMP) (EC 3.1.3.5), encoded by WP_066899391.1.
- DCMP + H2O -> Deoxycytidine + Phosphate in the cytosol. 5'-nucleotidase (dCMP) (EC 3.1.3.89), encoded by WP_073508001.1.
- Deoxycytidine + H+ + H2O -> Deoxyuridine + Ammonium in the cytosol. Deoxycytidine deaminase (EC 3.5.4.5), encoded by WP_073507990.1.
- ATP + Deoxyuridine -> ADP + DUMP + H+ in the cytosol. Deoxyuridine kinase (ATP:Deoxyuridine) (EC 2.7.1.21), encoded by WP_066900111.1.
- DUMP + H2O -> Deoxyuridine + Phosphate in the cytosol. 5'-nucleotidase (dUMP) (EC 3.1.3.89), encoded by WP_073508001.1 or WP_082814414.1.
- DUMP + 5,10-Methylenetetrahydrofolate -> 7,8-Dihydrofolate + DTMP in the cytosol. Thymidylate synthase (EC 2.1.1.45), no gene assigned.
- ATP + DTMP <-> ADP + DTDP in the cytosol. DTMP kinase (EC 2.7.4.9), encoded by WP_073508322.1.
- ATP + DTDP <-> ADP + DTTP in the cytosol. Nucleoside-diphosphate kinase (ATP:dTDP) (EC 2.7.4.6), no gene assigned.
- DTMP + H2O -> Phosphate + Thymidine in the cytosol. 5'-nucleotidase (dTMP) (EC 3.1.3.89), encoded by WP_073508001.1 or WP_082814414.1.
- ATP + Thymidine -> ADP + DTMP + H+ in the cytosol. Thymidine kinase (ATP:thymidine) (EC 2.7.1.21), encoded by WP_066900111.1.
- ATP + DUMP <-> ADP + DUDP in the cytosol. Uridylate kinase (dUMP) (EC 2.7.4.9), encoded by WP_066901634.1 or WP_073508117.1.
- CMP + H2O -> Cytidine + Phosphate in the cytosol. 5'-nucleotidase (CMP) (EC 3.1.3.91), encoded by WP_073508001.1.
- Cytidine + H+ + H2O -> Ammonium + Uridine in the cytosol. Cytidine deaminase (EC 3.5.4.5), encoded by WP_073507990.1.
- ATP + Cytidine -> ADP + CMP + H+ in the cytosol. ATP:cytidine 5'-phosphotransferase (EC 2.7.1.48), encoded by WP_066900408.1.
- Cytidine + GTP -> CMP + GDP + H+ in the cytosol. Cytidine kinase (GTP) (EC 2.7.1.48), encoded by WP_066900408.1.
- DAMP + H2O -> Deoxyadenosine + Phosphate in the cytosol. 5'-nucleotidase (dAMP) (EC 3.1.3.89), encoded by WP_073508001.1.
- Deoxyadenosine + H+ + H2O -> Deoxyinosine + Ammonium in the cytosol. Deoxyadenosine deaminase (EC 3.5.4.4), encoded by WP_066899437.1.
- AMP + H2O -> Adenosine + Phosphate in the cytosol. 5'-nucleotidase (AMP) (EC 3.1.3.5), encoded by WP_073508001.1.
- Adenosine + H+ + H2O -> Inosine + Ammonium in the cytosol. Adenosine deaminase (EC 3.5.4.4), encoded by WP_066899437.1.
- H2O + Inosine -> Hypoxanthine + D-Ribose in the cytosol. Inosine hydrolase (EC 3.2.2.8), encoded by WP_073508146.1.
- Adenosine + ATP -> ADP + AMP + H+ in the cytosol. Adenosine kinase (EC 2.7.1.74), encoded by WP_066900142.1 or WP_073507786.1.
- GTP + H2O -> GDP + H+ + Phosphate in the cytosol. Nucleoside-triphosphatase (GTP) (EC 3.6.5.6), encoded by WP_073508034.1.
- CTP + H2O -> CDP + H+ + Phosphate in the cytosol. Nucleoside-triphosphatase (CTP) (EC 3.6.1.5), encoded by WP_073508034.1.
- GTP + H2O -> GMP + H+ + Diphosphate in the cytosol. Nucleoside triphosphate pyrophosphorylase (gtp) (EC 3.6.1.8), encoded by WP_073508289.1.
- GTP + H2O -> Guanosine + Inorganic triphosphate in the cytosol. Nucleoside triphosphate tripolyhydrolase, encoded by WP_073507644.1.
- H+ + Phosphoenolpyruvate + UDP -> Pyruvate + UTP in the cytosol. Pyruvate kinase(2) (EC 2.7.1.40), no gene assigned.
- Reduced thioredoxin + UTP -> DUTP + H2O + Oxidized thioredoxin in the cytosol. Ribonucleoside triphosphate reductase  UTP (EC 1.17.4.2), encoded by WP_073508015.1.
- DUTP + H2O -> DUMP + H+ + Diphosphate in the cytosol. DUTP diphosphatase (EC 3.6.1.23), encoded by WP_066900700.1.
- ADP + Reduced thioredoxin -> DADP + H2O + Oxidized thioredoxin in the cytosol. Ribonucleoside-diphosphate reductase (ADP) (EC 1.17.4.1), encoded by WP_073508237.1 or (WP_066899220.1 and WP_073508002.1) or (WP_066899220.1 and WP_073508002.1 and WP_082814379.1).
- GDP + Reduced thioredoxin -> DGDP + H2O + Oxidized thioredoxin in the cytosol. Ribonucleoside-diphosphate reductase (GDP) (EC 1.17.4.1), encoded by WP_073508237.1 or (WP_066899220.1 and WP_073508002.1) or (WP_066899220.1 and WP_073508002.1 and WP_082814379.1).
- ATP + DGMP <-> ADP + DGDP in the cytosol. Deoxyguanylate kinase (dGMP:ATP) (EC 2.7.4.8), encoded by WP_073507976.1.
- Reduced thioredoxin + UDP -> DUDP + H2O + Oxidized thioredoxin in the cytosol. Ribonucleoside-diphosphate reductase (UDP) (EC 1.17.4.1), encoded by WP_073508237.1 or (WP_066899220.1 and WP_073508002.1) or (WP_066899220.1 and WP_073508002.1 and WP_082814379.1).
- ATP + Reduced thioredoxin -> DATP + H2O + Oxidized thioredoxin in the cytosol. Ribonucleoside triphosphate reductase  ATP (EC 1.17.4.2), encoded by WP_073508015.1.
- GTP + Reduced thioredoxin -> DGTP + H2O + Oxidized thioredoxin in the cytosol. Ribonucleoside triphosphate reductase  GTP (EC 1.17.4.2), encoded by WP_073508015.1.
- DGTP + H2O -> DGMP + H+ + Diphosphate in the cytosol. Nucleoside triphosphate pyrophosphorylase (dgtp) (EC 3.6.1.19), encoded by WP_073508289.1.
- DGMP + H2O -> Deoxyguanosine + Phosphate in the cytosol. 5'-nucleotidase (dGMP) (EC 3.1.3.89), encoded by WP_073508001.1.
- DGTP + H2O -> Deoxyguanosine + Inorganic triphosphate in the cytosol. Nucleoside triphosphate tripolyhydrolase (EC 3.1.5.1), encoded by WP_073507644.1.
- CTP + Reduced thioredoxin -> DCTP + H2O + Oxidized thioredoxin in the cytosol. Ribonucleoside triphosphate reductase  CTP (EC 1.17.4.2), encoded by WP_073508015.1.